Tetrahydrofolate interconversion in Lutimaribacter pacificus

Class: One-carbon metabolism. Proteins placed by automatic annotation (unreviewed entries).

Member: glycine hydroxymethyltransferase (EC 2.1.2.1); D-alanine 2-hydroxymethyltransferase (EC 2.1.2.7). Genes: glyA (SAMN05444142_101333, A0A1H0CBY3)
  (6R)-5,10-methylene-5,6,7,8-tetrahydrofolate + glycine + H2O = (6S)-5,6,7,8-tetrahydrofolate + L-serine [RHEA:15481]
  (6R)-5,10-methylene-5,6,7,8-tetrahydrofolate + D-alanine + H2O = 2-methylserine + (6S)-5,6,7,8-tetrahydrofolate [RHEA:10064]
Member: methylenetetrahydrofolate reductase (NADH) (EC 1.5.1.54); methylenetetrahydrofolate reductase [NAD(P)H] (EC 1.5.1.20). Genes: SAMN05444142_103211 (A0A1H0JLL8)
  (6S)-5-methyl-5,6,7,8-tetrahydrofolate + NAD(+) = (6R)-5,10-methylene-5,6,7,8-tetrahydrofolate + NADH + H(+) [RHEA:19821]
Member: formate--tetrahydrofolate ligase (EC 6.3.4.3). Genes: fhs (SAMN05444142_101533, A0A1H0BT77)
  (6S)-5,6,7,8-tetrahydrofolate + formate + ATP = (6R)-10-formyltetrahydrofolate + ADP + phosphate [RHEA:20221]
Member: methylenetetrahydrofolate dehydrogenase (NADP(+)) (EC 1.5.1.5); methenyltetrahydrofolate cyclohydrolase (EC 3.5.4.9). Genes: folD (SAMN05444142_101534, A0A1H0BT63)
  (6R)-5,10-methylene-5,6,7,8-tetrahydrofolate + NADP(+) = (6R)-5,10-methenyltetrahydrofolate + NADPH [RHEA:22812]
  (6R)-5,10-methenyltetrahydrofolate + H2O = (6R)-10-formyltetrahydrofolate + H(+) [RHEA:23700]
